Phosphatidylethanolamine biosynthesis in Caloramator mitchellensis

Class: Phospholipid metabolism. Proteins placed by automatic annotation (unreviewed entries).

Sub-pathway: phosphatidylethanolamine from CDP-diacylglycerol
Step 2 of 2: phosphatidylserine decarboxylase (EC 4.1.1.65). Genes: psd (ABG79_00156, A0A0R3JWS2)
  a 1,2-diacyl-sn-glycero-3-phospho-L-serine + H(+) = a 1,2-diacyl-sn-glycero-3-phosphoethanolamine + CO2 [RHEA:20828]
